# Porphyrin metabolism - Bernardetia litoralis
KEGG pathway fli00860
Organism: Bernardetia litoralis (Prokaryotes > Bacteria > Bacteroidota > Bernardetia)
The steps and any description are KEGG's general ones. This genome's genes are matched to them by orthology.
Class: Metabolism > Metabolism of cofactors and vitamins

Heme biosynthesis, plants and bacteria, glutamate => heme (module M00121, complete in this genome):
Step 1: L-Glutamate => L-Glutamyl-tRNA(Glu). tRNA(Glu) + L-Glutamate + ATP <=> L-Glutamyl-tRNA(Glu) + Diphosphate + AMP (R05578, EC 6.1.1.17). Catalysed by glutamyl-tRNA synthetase: Fleli_1583, Fleli_2452.
Step 2: L-Glutamyl-tRNA(Glu) => (S)-4-Amino-5-oxopentanoate. L-Glutamyl-tRNA(Glu) + NADPH + H+ <=> (S)-4-Amino-5-oxopentanoate + tRNA(Glu) + NADP+ (R04109, EC 1.2.1.70). Catalysed by glutamyl-tRNA reductase: Fleli_0640, Fleli_2248.
Step 3: (S)-4-Amino-5-oxopentanoate => 5-Aminolevulinate. 5-Aminolevulinate <=> (S)-4-Amino-5-oxopentanoate (R02272, EC 5.4.3.8). Catalysed by glutamate-1-semialdehyde 2,1-aminomutase: Fleli_4078.
Step 4: 5-Aminolevulinate => Porphobilinogen. 2 5-Aminolevulinate <=> Porphobilinogen + 2 H2O (R00036, EC 4.2.1.24). Catalysed by porphobilinogen synthase: Fleli_3033.
Step 5: Porphobilinogen => Hydroxymethylbilane. 4 Porphobilinogen + H2O <=> Hydroxymethylbilane + 4 Ammonia (R00084, EC 2.5.1.61). Catalysed by hydroxymethylbilane synthase: Fleli_1569.
Step 6: Hydroxymethylbilane => Uroporphyrinogen III. Hydroxymethylbilane <=> Uroporphyrinogen III + H2O (R03165, EC 4.2.1.75). Catalysed by uroporphyrinogen-III synthase: Fleli_2420.
Step 7: Uroporphyrinogen III => Coproporphyrinogen III. Uroporphyrinogen III <=> Coproporphyrinogen III + 4 CO2 (R03197, EC 4.1.1.37). Catalysed by uroporphyrinogen decarboxylase: Fleli_1258.
Step 8: Coproporphyrinogen III => Protoporphyrinogen IX. Coproporphyrinogen III + Oxygen <=> Protoporphyrinogen IX + 2 CO2 + 2 H2O (R03220, EC 1.3.3.3). Catalysed by coproporphyrinogen III oxidase: Fleli_0740.
Step 9: Protoporphyrinogen IX => Protoporphyrin. Protoporphyrinogen IX + 3 Oxygen <=> Protoporphyrin + 3 Hydrogen peroxide (R03222, EC 1.3.3.4). Catalysed by protoporphyrinogen/coproporphyrinogen III oxidase: Fleli_3249.
Step 10: Protoporphyrin => Heme. Protoporphyrin + Fe2+ <=> Heme + 2 H+ (R00310, EC 4.98.1.1). Catalysed by protoporphyrin/coproporphyrin ferrochelatase: Fleli_0738.

Heme biosynthesis, bacteria, glutamyl-tRNA => coproporphyrin III => heme (module M00926, partly present):
Step 1: L-Glutamyl-tRNA(Glu) => (S)-4-Amino-5-oxopentanoate. Reaction R04109 (Fleli_0640, Fleli_2248), as in step 2 of module M00121.
Step 2: (S)-4-Amino-5-oxopentanoate => 5-Aminolevulinate. Reaction R02272 (Fleli_4078), as in step 3 of module M00121.
Step 3: 5-Aminolevulinate => Porphobilinogen. Reaction R00036 (Fleli_3033), as in step 4 of module M00121.
Step 4: Porphobilinogen => Hydroxymethylbilane. Reaction R00084 (Fleli_1569), as in step 5 of module M00121.
Step 5: Hydroxymethylbilane => Uroporphyrinogen III. Reaction R03165 (Fleli_2420), as in step 6 of module M00121.
Step 6: Uroporphyrinogen III => Coproporphyrinogen III. Reaction R03197 (Fleli_1258), as in step 7 of module M00121.
Step 7: Coproporphyrinogen III => Coproporphyrin III. Coproporphyrinogen III + 3 Oxygen <=> Coproporphyrin III + 3 Hydrogen peroxide (R04178, EC 1.3.3.15). Catalysed by protoporphyrinogen/coproporphyrinogen III oxidase: Fleli_3249.
Step 8: Coproporphyrin III => Fe-coproporphyrin III. Fe-coproporphyrin III + 2 H+ <=> Coproporphyrin III + Fe2+ (R11329, EC 4.99.1.9). Catalysed by protoporphyrin/coproporphyrin ferrochelatase: Fleli_0738.
Step 9: Fe-coproporphyrin III => Heme. Reaction R11522. No gene is listed for this step.

Further reactions:
- Cob(II)yrinate a,c diamide => Adenosyl cobyrinate a,c diamide. 2 ATP + 2 Cob(II)yrinate a,c diamide + [Reduced NADPH---hemoprotein reductase] <=> 2 Triphosphate + 2 Adenosyl cobyrinate a,c diamide + [Oxidized NADPH---hemoprotein reductase] (R12184, EC 2.5.1.17). Catalysed by cob(I)alamin adenosyltransferase: Fleli_3231.
- N1-(5-Phospho-alpha-D-ribosyl)-5,6-dimethylbenzimidazole => alpha-Ribazole. N1-(5-Phospho-alpha-D-ribosyl)-5,6-dimethylbenzimidazole + H2O <=> alpha-Ribazole + Orthophosphate (R04594, EC 3.1.3.73). Catalysed by alpha-ribazole phosphatase: Fleli_0755.
- Adenosine-GDP-cobinamide + alpha-Ribazole => Cobamide coenzyme. Cobamide coenzyme + GMP <=> Adenosine-GDP-cobinamide + alpha-Ribazole (R05223, EC 2.7.8.26). Catalysed by adenosylcobinamide-GDP ribazoletransferase: Fleli_2809.
- Cob(I)yrinate a,c diamide => Adenosyl cobyrinate a,c diamide. Cob(I)yrinate a,c diamide + ATP <=> Adenosyl cobyrinate a,c diamide + Triphosphate (R05220, EC 2.5.1.17). Catalysed by cob(I)alamin adenosyltransferase: Fleli_3231.
- Uroporphyrinogen I => Coproporphyrinogen I. Uroporphyrinogen I <=> Coproporphyrinogen I + 4 CO2 (R04972, EC 4.1.1.37). Catalysed by uroporphyrinogen decarboxylase: Fleli_1258.
- Protoporphyrin => Magnesium protoporphyrin. ATP + Protoporphyrin + Magnesium cation + H2O <=> ADP + Orthophosphate + Magnesium protoporphyrin + 2 H+ (R03877, EC 6.6.1.1). Catalysed by magnesium chelatase subunit I: Fleli_3554.
- Heme => Heme O. Heme + H2O + trans,trans-Farnesyl diphosphate <=> Heme O + Diphosphate (R07411, EC 2.5.1.141). Catalysed by heme o synthase: Fleli_1327.
- Heme O => Heme A. Heme O + H2O + 2 Acceptor <=> Heme A + 2 Reduced acceptor (R07412, EC 1.17.99.9). Catalysed by heme a synthase: Fleli_1326.
- Cob(I)alamin => Cobamide coenzyme. ATP + Cob(I)alamin <=> Triphosphate + Cobamide coenzyme (R01492, EC 2.5.1.17). Catalysed by cob(I)alamin adenosyltransferase: Fleli_3231.
- Cobinamide => Adenosyl cobinamide. ATP + Cobinamide <=> Triphosphate + Adenosyl cobinamide (R07268, EC 2.5.1.17). Catalysed by cob(I)alamin adenosyltransferase: Fleli_3231.

Modules complete in this genome:
- Heme biosynthesis, plants and bacteria, glutamate => heme (M00121)
